Isoleucine, leucine, valine biosynthesis in Agarilytica rhodophyticola 017

Genome GCF_002157225.2 (Gammaproteobacteria); 11 of 11 orthologous groups present.

- IlvA, Threonine deaminase (COG1171; EC 4.3.1.19): BVC89_RS06690 (WP_086930442.1, 504 aa), BVC89_RS08965 (WP_158657857.1, 348 aa)
  L-threonine = 2-oxobutanoate + NH4(+)
- IlvB, Acetolactate synthase large subunit (COG0028; EC 2.2.1.6): BVC89_RS10800 (WP_086931204.1, 578 aa), BVC89_RS14735 (WP_086931923.1, 616 aa), BVC89_RS16030 (WP_086932164.1, 549 aa)
  2 pyruvate + H(+) = (2S)-2-acetolactate + CO2
- IlvH, Acetolactate synthase small subunit (COG0440; EC 2.2.1.6): BVC89_RS10805 (WP_086931205.1, 164 aa)
  2 pyruvate + H(+) = (2S)-2-acetolactate + CO2
- IlvC, Ketol-acid reductoisomerase (COG0059; EC 1.1.1.86): BVC89_RS10810 (WP_086931206.1, 338 aa)
  (1) (2R)-2,3-dihydroxy-3-methylbutanoate + NADP(+) = (2S)-2-acetolactate + NADPH + H(+). (2) (2R,3R)-2,3-dihydroxy-3-methylpentanoate + NADP(+) = (S)-2-ethyl-2-hydroxy-3-oxobutanoate + NADPH + H(+)
- IlvD, Dihydroxyacid dehydratase (COG0129; EC 4.2.1.9): BVC89_RS10220 (WP_086931099.1, 606 aa), BVC89_RS25555 (WP_086933925.1, 613 aa)
  (2R)-2,3-dihydroxy-3-methylbutanoate = 3-methyl-2-oxobutanoate + H2O
- LeuA, Isopropylmalate synthase (COG0119; EC 2.3.3.13): BVC89_RS04405 (WP_086930032.1, 515 aa), BVC89_RS22560 (WP_086933371.1, 299 aa)
  3-methyl-2-oxobutanoate + acetyl-CoA + H2O = (2S)-2-isopropylmalate + CoA + H(+)
- LeuC, 3-isopropylmalate dehydratase large subunit (COG0065; EC 4.2.1.33): BVC89_RS11320 (WP_086931289.1, 472 aa)
  (2R,3S)-3-isopropylmalate = (2S)-2-isopropylmalate
- LeuD, 3-isopropylmalate dehydratase small subunit (COG0066; EC 4.2.1.33): BVC89_RS11325 (WP_086931290.1, 216 aa)
  (2R,3S)-3-isopropylmalate = (2S)-2-isopropylmalate
- IlvE, Branched-chain amino acid aminotransferase (COG0115; EC 2.6.1.42): BVC89_RS11555 (WP_158657886.1, 298 aa), BVC89_RS18340 (WP_086932587.1, 337 aa), BVC89_RS26550 (WP_086934110.1, 318 aa)
  L-leucine + 2-oxoglutarate = 4-methyl-2-oxopentanoate + L-glutamate
- AspB, Alanine aminotransferase (COG0436; EC 2.6.1.2): BVC89_RS11065 (WP_086931247.1, 404 aa), BVC89_RS20485 (WP_086932984.1, 403 aa), BVC89_RS26785 (WP_086934154.1, 378 aa), BVC89_RS28165 (WP_086934412.1, 406 aa)
  L-alanine + 2-oxoglutarate = pyruvate + L-glutamate
- TyrB, Aromatic amino acid transferase (COG1448; EC 2.6.1.57): BVC89_RS05065 (WP_086934518.1, 400 aa)
  an aromatic L-alpha-amino acid + 2-oxoglutarate = an aromatic oxo-acid + L-glutamate
